Lipids in Saccharomonospora glauca K62
Subsystem of EMBL GEMs Saccharomonospora glauca K62, a genome-scale metabolic model of Saccharomonospora glauca K62. It holds 6 reactions and 6 genes.
The model file names no subsystems; reactions are grouped by the subsystem or pathway that their identifiers have in BiGG, VMH, KEGG or MetaCyc, so a group may be only a fragment of its pathway.

1. Acetyl CoA C acyltransferase  decanoyl CoA (ACACT5r_1), EC 2.3.1.16
   Acetyl-CoA + Decanoyl CoA <-> 3-Oxododecanoyl-CoA + CoA  (cytosol)
   Genes: WP_005466189.1

2. Acetyl CoA C acyltransferase  dodecanoyl CoA (ACACT6r_1)
   Acetyl-CoA + Dodecanoyl CoA n C120CoA <-> 3-Oxotetradecanoyl-CoA + CoA  (cytosol)
   Genes: WP_005466189.1

3. Acyl CoA dehydrogenase  2 methylbutnoyl CoA (ACOAD20), EC 1.3.99.2
   O2 + 2 2-Methylbutanoyl-CoA -> 2 H2O + 2 Trans-2-Methylbut-2-enoyl-CoA  (cytosol)
   Genes: WP_005464034.1 or WP_005466024.1

4. Acyl CoA dehydrogenase  decanoyl CoA (ACOAD4_1), EC 1.1.1, 1.3.99.3
   NAD+ + Decanoyl CoA <-> Trans-Dec-2-enoyl-CoA + H+ + NADH  (cytosol)
   Genes: WP_005465841.1

5. Acyl CoA dehydrogenase  dodecanoyl CoA (ACOAD5_1)
   NAD+ + Dodecanoyl CoA n C120CoA <-> H+ + NADH + Trans Dodec 2 enoyl CoA  (cytosol)
   Genes: WP_005465841.1

6. B-ketoacyl synthetase (n-C14:0) (KAS2), EC 2.3.1.41
   Acetyl-CoA + 17 H+ + 6 Malonyl-CoA + 12 NADPH -> 6 CO2 + 7 CoA + 5 H2O + 12 NADP+ + Tetradecanoate (n-C14:0)  (cytosol)
   Genes: WP_005464036.1 and WP_005464301.1